# Nitrogen metabolism - Sanguibacter biliveldensis
KEGG pathway sbil00910
Organism: Sanguibacter biliveldensis (Prokaryotes > Bacteria > Actinomycetota > Sanguibacter)
Genes are placed on KEGG's reference pathway by orthology. The organism may not use every step.
Only part of this genome's gene assignments is listed here.
Class: Metabolism > Energy metabolism

Dissimilatory nitrate reduction, nitrate => ammonia (module M00530, complete in this genome):
Step 1: Nitrate => Nitrite. Nitrite + Acceptor + H2O <=> Nitrate + Reduced acceptor (R00798, EC 1.7.99.-). Catalysed by nitrate reductase / nitrite oxidoreductase, alpha subunit: SANBI_000335; nitrate reductase / nitrite oxidoreductase, beta subunit: narH (SANBI_000336); nitrate reductase gamma subunit: narI (SANBI_000338). Alternatively: Nitrate + Hydroquinone <=> Nitrite + Quinone + H2O (R09497, EC 1.7.5.1). Catalysed by nitrate reductase / nitrite oxidoreductase, alpha subunit: SANBI_000335; nitrate reductase / nitrite oxidoreductase, beta subunit: narH; nitrate reductase gamma subunit: narI.
Step 2: Nitrite => Ammonia. Ammonia + 3 NAD+ + 2 H2O <=> Nitrite + 3 NADH + 3 H+ (R00787, EC 1.7.1.15). Catalysed by nitrite reductase (NADH) large subunit: nirB (SANBI_000082), nirB (SANBI_003228); nitrite reductase (NADH) small subunit: nirD (SANBI_000083), nirD (SANBI_003227).

Denitrification, nitrate => nitrogen (module M00529, partly present):
Step 1: Nitrate <=> Nitrite. Reaction R00798 (SANBI_000335, narH, narI), as in step 1 of module M00530.
Step 2: Nitrite => Nitric oxide. Nitric oxide + H2O + Ferricytochrome c <=> Nitrite + Ferrocytochrome c + H+ (R00783, EC 1.7.2.1). Catalysed by nitrite reductase (NO-forming): SANBI_002693. Alternatively: Nitric oxide + H2O + Oxidized azurin <=> Nitrite + Reduced azurin + H+ (R00785, EC 1.7.2.1). Catalysed by nitrite reductase (NO-forming): SANBI_002693.
Step 3: Nitric oxide => Nitrous oxide. Reaction R00294.
Step 4: Nitrous oxide => Nitrogen. Reaction R02804.

Further reactions:
* Ammonia => L-Glutamine. ATP + L-Glutamate + Ammonia <=> ADP + Orthophosphate + L-Glutamine (R00253, EC 6.3.1.2). Catalysed by glutamine synthetase: SANBI_001342, SANBI_001455, glnA (SANBI_001463).
* L-Glutamate <=> Ammonia. L-Glutamate + NAD+ + H2O <=> 2-Oxoglutarate + Ammonia + NADH + H+ (R00243, EC 1.4.1.3). Catalysed by glutamate dehydrogenase (NAD(P)+): SANBI_000821.
* L-Glutamate <=> Ammonia. L-Glutamate + NADP+ + H2O <=> 2-Oxoglutarate + Ammonia + NADPH + H+ (R00248, EC 1.4.1.13, 1.4.1.3, 1.4.1.4). Catalysed by glutamate dehydrogenase (NAD(P)+): SANBI_000821; glutamate dehydrogenase (NADP+): gdhA (SANBI_003330); glutamate synthase (NADPH) large chain: gltB (SANBI_002027); glutamate synthase (NADPH) small chain: SANBI_002026.
* L-Glutamine => L-Glutamate. 2 L-Glutamate + NADP+ <=> L-Glutamine + 2-Oxoglutarate + NADPH + H+ (R00114, EC 1.4.1.13). Catalysed by glutamate synthase (NADPH) large chain: gltB; glutamate synthase (NADPH) small chain: SANBI_002026.
* CO2 => HCO3-. HCO3- + H+ <=> CO2 + H2O (R10092, EC 4.2.1.1). Catalysed by carbonic anhydrase: SANBI_002601.

Modules complete in this genome:
* Dissimilatory nitrate reduction, nitrate => ammonia (M00530)
